Gastric cancer - Oryctolagus cuniculus (rabbit)
KEGG pathway ocu05226
Organism: Oryctolagus cuniculus (rabbit) (Eukaryotes > Animals > Mammals > Lagomorpha)
Projected from a reference pathway through KEGG orthologs, so not all of it need apply to this organism.
Class: Human Diseases > Cancer: specific types

Gastric cancer (GC) is one of the world's most common cancers. According to Lauren's histological classification gastric cancer is divided into two distinct histological groups - the intestinal and diffuse types. Several genetic changes have been identified in intestinal-type GC. The intestinal metaplasia is characterized by mutations in p53 gene, reduced expression of retinoic acid receptor beta (RAR-beta) and hTERT expression. Gastric adenomas furthermore display mutations in the APC gene, reduced p27 expression and cyclin E amplification. In addition, amplification and overexpression of c-ErbB2, reduced TGF-beta receptor type I (TGFBRI) expression and complete loss of p27 expression are commonly observed in more advanced GC. The main molecular changes observed in diffuse-type GCs include loss of E-cadherin function by mutations in CDH1 and amplification of MET and FGFR2F.

## Interactions and regulation (reference wiring, genes placed by orthology)
Key: -> activation, -| inhibition, => induced expression, =| repressed expression, --- binding, -+- dissociation, ..> indirect effect, -/- lost interaction, ... state change.
CDX2 => CDH17; REG4; ABCB1
CDX2 =| SHH
WNT1 group (WNT1, WNT2, WNT2B, WNT3, WNT3A, WNT4, WNT5A, WNT5B, WNT6, WNT7A, WNT8A, WNT8B, WNT9A, WNT9B, WNT10B, WNT10A, WNT11, WNT16, 103347432 [WNT7]) -> the complex of LRP5/LRP6 + FZD1 group (FZD1, FZD7, FZD2, FZD3, FZD4, FZD5, FZD8, FZD6, FZD9, FZD10)
FZD1 group -> DVL2/DVL3/DVL1
DVL2/DVL3/DVL1 --- FRAT1/FRAT2
DVL2/DVL3/DVL1 -| GSK3B
the complex of AXIN1/AXIN2 + APC/APC2/103346018 [APC] + GSK3B -| the complex of CSNK1A1 group (CSNK1A1, 100337904 [CSNK1A], 100345503 [CSNK1A], 100348581 [CSNK1A], 100352479 [CSNK1A], 100356196 [CSNK1A]) + CTNNB1 (phosphorylation)
CTNNB1 -> TCF7 group (TCF7, TCF7L1, TCF7L2, LEF1)
TCF7 group => MYC
Retinoate/9-cis-Retinoic acid -> the complex of RARB + RXRB (missing interaction)
TP53 -/- CDKN1A; GADD45A/GADD45G; BAX; BAK1; DDB2; POLK
EGF -> the complex of ERBB2 + EGFR
the complex of ERBB2 + EGFR -> SHC1/SHC3/SHC4; PIK3CA group (PIK3CA, PIK3CB, PIK3CD, PIK3R3, PIK3R1)
SHC1/SHC3/SHC4 -> GRB2
GRB2 -> SOS2/SOS1
SOS2/SOS1 -> HRAS group (HRAS, KRAS, NRAS, 127489236 [KRAS])
HRAS group -> ARAF/BRAF/RAF1
ARAF/BRAF/RAF1 -> MAP2K1/127489461 [MAP2K1] (phosphorylation)
MAP2K1/127489461 [MAP2K1] -> MAPK1/MAPK3 (phosphorylation)
PIK3CA group -> Phosphatidylinositol-3,4,5-trisphosphate
Phosphatidylinositol-3,4,5-trisphosphate -> AKT2/AKT3/AKT1
AKT2/AKT3/AKT1 -> MTOR (indirect effect)
AKT2/AKT3/AKT1 -| TP53 (phosphorylation)
TP53 -| BCL2
MTOR -> RPS6KB1/RPS6KB2
TGFB1 group (TGFB1, TGFB2, TGFB3, 100352301 [TGFB1], 100352552 [TGFB1], 100352810 [TGFB1], 100353067 [TGFB1], 103345448 [TGFB1], 103345451 [TGFB1], 103345452 [TGFB1], 108175468 [TGFB1]) -> the complex of TGFBR1 + TGFBR2
the complex of TGFBR1 + TGFBR2 -/- SMAD2/SMAD3
SMAD2/SMAD3 --- SMAD4
SMAD2/SMAD3 => CDKN2B; CDKN1A (missing interaction)
CDKN1B -| the complex of CCNE1/CCNE2 + CDK2/127487420 [CDK2] (missing interaction)
the complex of CCNE1/CCNE2 + CDK2/127487420 [CDK2] phosphorylates RB1
RB1 -+- E2F1 group (E2F1, E2F2, E2F3, 127489175 [transcription factor E2F1])
CDH1 --- CTNNA1/CTNNA3/CTNNA2; JUP
CDH1 --- CTNNB1 (missing interaction)
HGF -> MET
MET -> GRB2; GAB1
GAB1 -> PIK3CA group
AKT2/AKT3/AKT1 -| GSK3B
FGF1 group (FGF1, FGF2, FGF7, FGF8, FGF5, FGF18, FGF16, FGF10, FGF4, FGF6, FGF9, FGF17, FGF19, FGF21, FGF23) -> FGFR2
FGFR2 -> GRB2; GAB1
TP53 => CDKN1A; GADD45A/GADD45G; BAX; BAK1; DDB2; POLK (missing interaction)

## Genes
WNT2 (100126569): Wnt family member 2 [K00182]
WNT2B (100349847): Wnt family member 2B [K00182]
WNT3 (100009033): Wnt family member 3 [K00312]
WNT3A (100354583): Wnt family member 3A [K00312]
WNT4 (100303773): Wnt family member 4 [K00408]
WNT5A (100009381): Wnt family member 5A [K00444]
WNT5B (100349579): Wnt family member 5B [K00444]
WNT6 (100348986): Wnt family member 6 [K00445]
WNT7A (100355697): Wnt family member 7A [K00572]
103347432: protein Wnt-2b-like [K00572]
WNT8A (100342870): Wnt family member 8A [K00714]
WNT8B (100357933): Wnt family member 8B [K00714]
PIK3CA (100337822): phosphatidylinositol-4,5-bisphosphate 3-kinase catalytic subunit alpha [K00922; EC 2.7.1.153]
PIK3CB (100345181): phosphatidylinositol-4,5-bisphosphate 3-kinase catalytic subunit beta [K00922; EC 2.7.1.153]
PIK3CD (100348663): phosphatidylinositol-4,5-bisphosphate 3-kinase catalytic subunit delta [K00922; EC 2.7.1.153]
WNT9A (100352227): Wnt family member 9A [K01064]
WNT9B (100353559): Wnt family member 9B [K01064]
WNT10B (100351316): Wnt family member 10B [K01357]
WNT10A (100352839): Wnt family member 10A [K01357]
WNT11 (100009030): Wnt family member 11 [K01384]
WNT16 (100353090): Wnt family member 16 [K01558]
APC (100353976): APC, WNT signaling pathway regulator [K02085]
103346018: adenomatous polyposis coli protein 2 [K02085]
APC2 (127485674): adenomatosis polyposis coli protein [K02085]
CTNNB1 (100125985): catenin beta 1 [K02105]
AXIN1 (100348127): axin 1 [K02157]
BAX (100355675): BCL2 associated X, apoptosis regulator [K02159]
BCL2 (103349397): BCL2, apoptosis regulator [K02161]
CDK2 (100134865): cyclin dependent kinase 2 [K02206; EC 2.7.11.22]
127487420: cyclin-dependent kinase 2 isoform X1 [K02206; EC 2.7.11.22]
FZD2 (100350521): frizzled class receptor 2 [K02235]
FZD3 (100339544): frizzled class receptor 3 [K02329]
DVL2 (100339336): dishevelled segment polarity protein 2 [K02353]
DVL3 (100358367): dishevelled segment polarity protein 3 [K02353]
DVL1 (127489271): segment polarity protein dishevelled [K02353]
FZD4 (100342099): frizzled class receptor 4 [K02354]
FZD5 (100352919): frizzled class receptor 5 [K02375]
FZD8 (103352372): frizzled class receptor 8 [K02375]
FZD6 (100344394): frizzled class receptor 6 [K02376]
FZD1 (100356368): frizzled class receptor 1 [K02432]
FZD7 (103348917): frizzled class receptor 7 [K02432]
TCF7 (100339216): transcription factor 7 (T-cell specific, HMG-box) [K02620]
PIK3R3 (100345250): phosphatidylinositol 3-kinase regulatory subunit gamma [K02649]
PIK3R1 (100357841): phosphoinositide-3-kinase regulatory subunit 1 [K02649]
HRAS (127486605): GTPase HRas isoform X1 [K02833]
FZD9 (100345803): frizzled class receptor 9 [K02842]
FZD10 (100355594): frizzled-10 [K02842]
LRP5 (100009566): LDL receptor related protein 5 [K03068]
LRP6 (100352000): LDL receptor related protein 6 [K03068]
FRAT1 (103351400): frequently rearranged in advanced T-cell lymphomas 1 [K03069]
GSK3B (100348842): glycogen synthase kinase 3 beta [K03083; EC 2.7.11.26]
FRAT2 (108178409): frequently rearranged in advanced T-cell lymphomas 2 [K03096]
SOS2 (100346391): SOS Ras/Rho guanine nucleotide exchange factor 2 [K03099]
SOS1 (100356615): SOS Ras/Rac guanine nucleotide exchange factor 1 [K03099]
WNT1 (100354018): Wnt family member 1 [K03209]
POLK (100352218): DNA polymerase kappa [K03511; EC 2.7.7.7]
EGF (100008808): epidermal growth factor [K04357]
FGF7 (100008681): fibroblast growth factor 7 [K04358]
FGF8 (100008834): fibroblast growth factor 8 [K04358]
FGF5 (100316906): fibroblast growth factor 5 [K04358]
FGF18 (100340478): fibroblast growth factor 18 [K04358]
FGF16 (100342742): fibroblast growth factor 16 [K04358]
FGF10 (100342802): fibroblast growth factor 10 [K04358]
FGF4 (100342943): fibroblast growth factor 4 [K04358]
FGF6 (100346367): fibroblast growth factor 6 [K04358]
FGF9 (100355861): fibroblast growth factor 9 [K04358]
FGF17 (103345488): fibroblast growth factor 17 [K04358]
EGFR (100008806): epidermal growth factor receptor [K04361; EC 2.7.10.1]
GRB2 (100342500): growth factor receptor bound protein 2 [K04364]
BRAF (100351964): B-Raf proto-oncogene, serine/threonine kinase [K04365; EC 2.7.11.1]
RAF1 (100347407): Raf-1 proto-oncogene, serine/threonine kinase [K04366; EC 2.7.11.1]
MAP2K1 (100009316): mitogen-activated protein kinase kinase 1 [K04368; EC 2.7.12.2]
127489461: LOW QUALITY PROTEIN: dual specificity mitogen-activated protein kinase kinase 1-like [K04368; EC 2.7.12.2]
MAPK1 (100347345): mitogen-activated protein kinase 1 [K04371; EC 2.7.11.24]
MAPK3 (100348561): mitogen-activated protein kinase 3 [K04371; EC 2.7.11.24]
MYC (100327265): v-myc avian myelocytomatosis viral oncogene homolog [K04377]
AXIN2 (100339765): axin 2 [K04385]
TGFBR2 (100344335): transforming growth factor beta receptor 2 [K04388; EC 2.7.11.30]
GADD45A (100353284): growth arrest and DNA damage inducible alpha [K04402]
GADD45G (100353742): growth arrest and DNA damage inducible gamma [K04402]
TP53 (100009292): tumor protein p53 [K04451]
AKT2 (100342852): AKT serine/threonine kinase 2 [K04456; EC 2.7.11.1]
AKT3 (100353706): AKT serine/threonine kinase 3 [K04456; EC 2.7.11.1]
AKT1 (127486116): RAC-alpha serine/threonine-protein kinase isoform X1 [K04456; EC 2.7.11.1]
TCF7L1 (100340471): transcription factor 7 like 1 [K04490]
TCF7L2 (100358378): transcription factor 7 like 2 [K04491]
LEF1 (100352691): lymphoid enhancer binding factor 1 [K04492]
SMAD2 (100359137): SMAD family member 2 [K04500]
SMAD4 (100342294): SMAD family member 4 [K04501]
TGFBR1 (100345812): transforming growth factor beta receptor 1 [K04674; EC 2.7.11.30]
CDKN2B (100351874): cyclin dependent kinase inhibitor 2B [K04685]
RPS6KB1 (100009260): ribosomal protein S6 kinase B1 [K04688; EC 2.7.11.1]
RPS6KB2 (127484730): ribosomal protein S6 kinase beta-2 isoform X1 [K04688; EC 2.7.11.1]
ERBB2 (100009554): erb-b2 receptor tyrosine kinase 2 [K05083; EC 2.7.10.1]
FGFR2 (100009417): fibroblast growth factor receptor 2 [K05093; EC 2.7.10.1]
MET (100126565): MET proto-oncogene, receptor tyrosine kinase [K05099; EC 2.7.10.1]
HGF (100316908): hepatocyte growth factor [K05460]
ABCB1 (100008914): ATP binding cassette subfamily [K05658; EC 7.6.2.2]
CDH1 (100356548): cadherin 1 [K05689]
CTNNA1 (100328952): catenin alpha 1 [K05691]
CTNNA3 (100343241): catenin alpha 3 [K05691]
CTNNA2 (100352391): catenin alpha 2 [K05691]
SHC1 (100342812): SHC adaptor protein 1 [K06279]
RB1 (100357431): retinoblastoma-associated protein isoform X1 [K06618]
E2F3 (100353173): transcription factor E2F3 isoform X1 [K06620]
CDKN1B (100009037): cyclin dependent kinase inhibitor 1B [K06624]
CDKN1A (100348489): cyclin dependent kinase inhibitor 1A [K06625]
CCNE1 (100134864): cyclin E1 [K06626]
CCNE2 (100134867): cyclin E2 [K06626]
CDH17 (100356103): cadherin 17, LI cadherin [K06811]
MTOR (100356164): mechanistic target of rapamycin [K07203; EC 2.7.11.1]
KRAS (100347487): KRAS proto-oncogene, GTPase [K07827]
127489236: GTPase KRas-like [K07827]
NRAS (100344241): neuroblastoma RAS viral oncogene homolog [K07828]
RXRB (100354287): retinoic acid receptor RXR-beta isoform X2 [K08525]
RARB (100358445): retinoic acid receptor beta isoform X2 [K08528]
MLH1 (100337912): mutL homolog 1 [K08734]
ARAF (100340437): A-Raf proto-oncogene, serine/threonine kinase [K08845; EC 2.7.11.1]
CSNK1A1 (100009227): casein kinase 1 alpha 1 [K08957; EC 2.7.11.1]
100337904: casein kinase I-like [K08957; EC 2.7.11.1]
100345503: casein kinase I-like [K08957; EC 2.7.11.1]
100348581: casein kinase I-like [K08957; EC 2.7.11.1]
100352479: casein kinase I [K08957; EC 2.7.11.1]
100356196: casein kinase I-like [K08957; EC 2.7.11.1]
E2F2 (100346379): transcription factor E2F2 [K09389]
GAB1 (100346125): GRB2 associated binding protein 1 [K09593]
JUP (100345709): junction plakoglobin [K10056]
DDB2 (100352386): damage specific DNA binding protein 2 [K10140]
SHH (100352774): sonic hedgehog [K11988]
TGFB1 (100008645): transforming growth factor beta-1 [K13375]
100352301: transforming growth factor beta-1 [K13375]
100352552: transforming growth factor beta-1 [K13375]
100352810: transforming growth factor beta-1 [K13375]
100353067: transforming growth factor beta-1 [K13375]
103345448: transforming growth factor beta-1 [K13375]
103345451: transforming growth factor beta-1 [K13375]
103345452: transforming growth factor beta-1-like [K13375]
108175468: transforming growth factor beta-1-like [K13375]
TGFB2 (100009371): transforming growth factor beta 2 [K13376]
TGFB3 (100358982): transforming growth factor beta 3 [K13377]
BAK1 (100342046): BCL2 antagonist/killer 1 [K14021]
SHC3 (100353992): SHC adaptor protein 3 [K17448]
SHC4 (100350676): SHC adaptor protein 4 [K17449]
E2F1 (100356957): transcription factor E2F1 [K17454]
127489175: LOW QUALITY PROTEIN: transcription factor E2F1-like [K17454]
FGF1 (100328898): fibroblast growth factor 1 [K18496]
FGF2 (100009068): fibroblast growth factor 2 [K18497]
CDX2 (100340795): homeobox protein CDX-2 [K22234]
REG4 (100342459): regenerating islet-derived protein 4 [K22244]
FGF23 (100343050): fibroblast growth factor 23 [K22428]
FGF21 (100356340): fibroblast growth factor 21 [K22429]
FGF19 (100358328): fibroblast growth factor 19 [K22603]
SMAD3 (100346303): SMAD family member 3 [K23605]
